Pathway: Monobactam biosynthesis - Enterococcus raffinosus
KEGG pathway eraf00261
Organism: Enterococcus raffinosus (Prokaryotes > Bacteria > Bacilli > Enterococcus)
Projected from a reference pathway through KEGG orthologs, so not all of it need apply to this organism.
Class: Metabolism > Biosynthesis of other secondary metabolites

Monobactams are beta-lactam antibiotics containing a monocyclic beta-lactam nucleus, which is structurally different from penicillin and cephalosporin core structures with another fused ring. This diagram shows biosynthesis of nocardicin A, a naturally occurring monobactam, via the pentapeptide formed by condensation of L-4-hydroxyphenylglycine (L-pHPG), L-arginine and L-serine. Other naturally occurring monobactams are also shown but the biosynthetic pathway is not yet fully characterized. Sulfazecin and other 3-aminomonobactamic acid derivatives are derived from serine or threonine, and tabtoxinine-beta-lactam is a phytotoxin. Aztreonam, a synthetic monobactam originally isolated as SQ 26,180 from Chromobacterium violaceum, is the first clinically used monobactam.

## Reactions
  L-Aspartate => 4-Phospho-L-aspartate. ATP + L-Aspartate <=> ADP + 4-Phospho-L-aspartate (R00480, EC 2.7.2.4). Catalysed by aspartate kinase: J9537_03260.
  Pyruvate + L-Aspartate 4-semialdehyde => (2S,4S)-4-Hydroxy-2,3,4,5-tetrahydrodipicolinate. L-Aspartate 4-semialdehyde + Pyruvate <=> (2S,4S)-4-Hydroxy-2,3,4,5-tetrahydrodipicolinate + H2O (R10147, EC 4.3.3.7). Catalysed by 4-hydroxy-tetrahydrodipicolinate synthase: J9537_15370, dapA (J9537_19910).
  (2S,4S)-4-Hydroxy-2,3,4,5-tetrahydrodipicolinate => 2,3,4,5-Tetrahydrodipicolinate. 2,3,4,5-Tetrahydrodipicolinate + NAD+ + H2O <=> (2S,4S)-4-Hydroxy-2,3,4,5-tetrahydrodipicolinate + NADH + H+ (R04198, EC 1.17.1.8). Catalysed by 4-hydroxy-tetrahydrodipicolinate reductase: J9537_11740, J9537_15375.
  (2S,4S)-4-Hydroxy-2,3,4,5-tetrahydrodipicolinate => 2,3,4,5-Tetrahydrodipicolinate. 2,3,4,5-Tetrahydrodipicolinate + NADP+ + H2O <=> (2S,4S)-4-Hydroxy-2,3,4,5-tetrahydrodipicolinate + NADPH + H+ (R04199, EC 1.17.1.8). Catalysed by 4-hydroxy-tetrahydrodipicolinate reductase: J9537_11740, J9537_15375.

## Other genes on the map
  J9537_02950: aspartate-semialdehyde dehydrogenase [K00133; EC 1.2.1.11]
